A KEGG organism pathway
Organism: Fretibacterium fastidiosum (Prokaryotes > Bacteria > Synergistota > Fretibacterium)
Projected from a reference pathway through KEGG orthologs, so not all of it need apply to this organism.
Only part of this genome's gene assignments is listed here.

[Reactions]
Glutaconyl-1-CoA => Crotonoyl-CoA. Glutaconyl-1-CoA <=> Crotonoyl-CoA + CO2 (R03028, EC 1.3.8.6, 7.2.4.5). Catalysed by glutaconyl-CoA/methylmalonyl-CoA decarboxylase subunit delta: SY1_11130.

The pathway described above: Benzoate degradation - Fretibacterium fastidiosum
KEGG pathway sbr00362
Class: Metabolism > Xenobiotics biodegradation and metabolism
